Tricarboxylic acid cycle in Anopheles farauti

Class: Carbohydrate metabolism. Proteins placed by automatic annotation (unreviewed entries).

Sub-pathway: isocitrate from oxaloacetate
Step 1 of 2: citrate synthase (unknown stereospecificity) (EC 2.3.3.16); citrate (Si)-synthase (EC 2.3.3.1). Genes: AFAF001722 (A0A182Q2D7)
  oxaloacetate + acetyl-CoA + H2O = citrate + CoA + H(+) [RHEA:16845]
Step 2 of 2: aconitate hydratase (EC 4.2.1.3). Genes: AFAF011392 (A0A182QJC6)
  citrate = D-threo-isocitrate [RHEA:10336]

Sub-pathway: succinate from succinyl-CoA (ligase route)
Step 1 of 1: succinate--CoA ligase (ADP-forming) (EC 6.2.1.5); succinate--CoA ligase (GDP-forming) (EC 6.2.1.4). Genes: AFAF016749 (A0A182QTV2), AFAF021701 (A0A1Y9HAB6)
  succinate + ATP + CoA = succinyl-CoA + ADP + phosphate [RHEA:17661]
  GTP + succinate + CoA = succinyl-CoA + GDP + phosphate [RHEA:22120]
Step 1 of 1: succinate--CoA ligase (GDP-forming) (EC 6.2.1.4). Genes: AFAF009669 (A0A182QGG2)
  GTP + succinate + CoA = succinyl-CoA + GDP + phosphate [RHEA:22120]

Sub-pathway: fumarate from succinate (eukaryal route)
Step 1 of 1: succinate dehydrogenase (EC 1.3.5.1). Genes: AFAF001164 (A0A182Q1E1), AFAF003385 (A0A182Q5D3)
  a quinone + succinate = fumarate + a quinol [RHEA:40523]

Not placed at a step:
Other members. Genes: AFAF005557 (A0A182Q976)
